A KEGG organism pathway
Organism: Gimesia algae (Prokaryotes > Bacteria > Planctomycetota > Gimesia)
Derived from the reference map by orthology, which does not show that the pathway is active here.
Only part of this genome's gene assignments is listed here.

## Genes
Pan161_22540: WecA-like glycosyltransferase [K02851; EC 2.7.8.33, 2.7.8.35]

The pathway described above: O-Antigen repeat unit biosynthesis - Gimesia algae
KEGG pathway gax00542
Class: Metabolism > Glycan biosynthesis and metabolism

O-antigen is a repetitive glycan polymer synthesized as the most variable part in the lipopolysaccharide (LPS) biosynthesis (map00541). Structural diversity of O-antigen repeat units results from genetic diversity as summarized here for completely sequenced Escherichia coli genomes, many of which are for pathogenic strains.
